EMBL GEMs Photobacterium sanctipauli A 394: Amino acids and related molecules
Organism: Photobacterium sanctipauli A 394
6 reactions and 5 genes.
The model file names no subsystems; reactions are grouped by the subsystem or pathway that their identifiers have in BiGG, VMH, KEGG or MetaCyc, so a group may be only a fragment of its pathway.

reaction | equation | compartment | EC | gene rule | PMID
Acetylornithine deacetylase | N2-Acetyl-L-ornithine + H2O → Acetate + L Ornithine | cytosol | 3.5.1.14, 3.5.1.16 | WP_036831231.1 | -
N6 acetyl LL 2 6 diaminoheptanedioate amidohydrolase | H2O + N6 Acetyl LL 2 6 diaminopimelate ⇌ LL-2,6-Diaminoheptanedioate + Acetate | cytosol | - | WP_036822928.1 | -
Ornithine carbamoyltransferase | Carbamoyl phosphate + L Ornithine ⇌ L-Citrulline + H+ + Phosphate | cytosol | 2.1.3.3 | WP_036825651.1 | -
Tetrahydrodipicolinate acetyltransferase | Acetyl-CoA + H2O + 2,3,4,5-Tetrahydrodipicolinate → Coenzyme A + N Acetyl L 2 amino 6 oxopimelate | cytosol | 2.3.1.-, 2.3.1.89 | WP_036820540.1 | -
Acetyl L L diaminopimelate aminotransferase | L-Glutamate + N Acetyl L 2 amino 6 oxopimelate → 2-Oxoglutarate + N6 Acetyl LL 2 6 diaminopimelate | cytosol | - | WP_081878960.1 | -
5 deoxyribos 5 ylhomocysteinase | H2O + S-Ribosyl-L-homocysteine → L-Homocysteine + D-Ribose | cytosol | 4.4.1.21 | - | -